FAD biosynthesis in Rhizorhapis suberifaciens

Class: Cofactor biosynthesis. Proteins placed by automatic annotation (unreviewed entries).

Sub-pathway: FAD from FMN
Step 1 of 1: FAD synthase (EC 2.7.7.2); riboflavin kinase (EC 2.7.1.26). Genes: HNQ99_001699 (A0A840HVC2)
  FMN + ATP + H(+) = FAD + diphosphate [RHEA:17237]
  riboflavin + ATP = FMN + ADP + H(+) [RHEA:14357]
